L-valine biosynthesis in Rubricoccus marinus

Class: Amino-acid biosynthesis. Proteins placed by automatic annotation (unreviewed entries).

Sub-pathway: L-valine from pyruvate
Step 4 of 4: branched-chain-amino-acid transaminase (EC 2.6.1.42). Genes: ilvE (BSZ36_15140, A0A259U2H9)
  L-isoleucine + 2-oxoglutarate = (S)-3-methyl-2-oxopentanoate + L-glutamate [RHEA:24801]
  L-leucine + 2-oxoglutarate = 4-methyl-2-oxopentanoate + L-glutamate [RHEA:18321]
  L-valine + 2-oxoglutarate = 3-methyl-2-oxobutanoate + L-glutamate [RHEA:24813]
